Organism: Phoenicibacter congonensis Marseille-P3241, genome GCF_900169485.1 (Actinomycetota); 8 of 12 orthologous groups of one pathway present.

- ModA, ABC-type molybdate transport system, periplasmic component (COG0725): B5449_RS03545 (WP_079535794.1, 295 aa)
- ModB, ABC-type molybdate transport system, permease component (COG4149): B5449_RS03540 (WP_079535793.1, 461 aa)
- MoaA, GTP 3',8-cyclase MoaA (COG2896; EC 4.1.99.22): B5449_RS03530 (WP_079535791.1, 334 aa)
  GTP + AH2 + S-adenosyl-L-methionine = (8S)-3',8-cyclo-7,8-dihydroguanosine 5'-triphosphate + 5'-deoxyadenosine + L-methionine + A + H(+)
- MoaC, Molybdenum cofactor biosynthesis enzyme MoaC (COG0315; EC 4.6.1.17): B5449_RS03525 (WP_079535790.1, 167 aa)
  (8S)-3',8-cyclo-7,8-dihydroguanosine 5'-triphosphate = cyclic pyranopterin phosphate + diphosphate
- MobA, Molybdopterin-guanine dinucleotide biosynthesis protein A (COG0746; EC 2.7.7.77): B5449_RS03095 (WP_079535719.1, 397 aa)
  Mo-molybdopterin + GTP + H(+) = Mo-molybdopterin guanine dinucleotide + diphosphate
- MobB, Molybdopterin-guanine dinucleotide biosynthesis adapter protein (COG1763): B5449_RS03095 (WP_079535719.1, 397 aa)
- MoeA, Molybdopterin Mo-transferase (COG0303; EC 2.10.1.1): B5449_RS03515 (WP_079535788.1, 422 aa)
  adenylyl-molybdopterin + molybdate = Mo-molybdopterin + AMP + H(+)
- MoaB, Molybdopterin adenylyltransferase MoaB/MogA (COG0521; EC 2.7.7.75): B5449_RS03520 (WP_079535789.1, 155 aa)
  molybdopterin + ATP + H(+) = adenylyl-molybdopterin + diphosphate
Not found in this genome: ModC (COG4148), MoaE (COG0314), MoaD (COG1977), ThiF (COG0476)

Pathway or system: Molybdopterin biosynthesis.
